Target: SCRT1
Organism: Homo sapiens
Evidence: text mining, prediction, high-throughput screens or automatic expansion of pathway diagrams; not curated as such by hand
Identifier: Q9BWW7
Protein name: Transcriptional repressor scratch 1

Text-mined or predicted regulation:
- ASCL1 (Achaete-scute homolog 1) induces transcription of SCRT1 [ExTRI, GEREDB; PMID 11687288]
- NEUROD2 (Neurogenic differentiation factor 2) induces transcription of SCRT1 [ExTRI, GEREDB; PMID 11687288]
- Transcription factors without a cited paper, each regulates transcription of SCRT1: ATF4, EGR1, MBD2, ZNF197, ZNF766 [ReMap, DoRothEA confidence D]; CTCF, E2F1 [PAZAR, DoRothEA confidence D]; NEUROD1 [ARACNe-GTEx, ReMap, DoRothEA confidence C]; REST [ENCODE-proximal, HOCOMOCO, JASPAR, ReMap, DoRothEA confidence C]

Intercellular roles and location: intracellular